Folate biosynthesis - Mandrillus leucophaeus (drill)
KEGG pathway mleu00790
Organism: Mandrillus leucophaeus (drill) (Eukaryotes > Animals > Mammals > Primates)
Genes are placed on KEGG's reference pathway by orthology. The organism may not use every step.
Class: Metabolism > Metabolism of cofactors and vitamins

[Tetrahydrobiopterin biosynthesis, GTP => BH4 (module M00842, complete in this genome)]
Step 1: GTP => Formamidopyrimidine nucleoside triphosphate. GTP + H2O <=> Formamidopyrimidine nucleoside triphosphate (R00428, EC 3.5.4.16). Catalysed by GTP cyclohydrolase IA: GCH1 (105553587).
Step 2: Formamidopyrimidine nucleoside triphosphate => 2,5-Diaminopyrimidine nucleoside triphosphate. Formamidopyrimidine nucleoside triphosphate + H2O <=> 2,5-Diaminopyrimidine nucleoside triphosphate + Formate (R05046, EC 3.5.4.16). Catalysed by GTP cyclohydrolase IA: GCH1.
Step 3: 2,5-Diaminopyrimidine nucleoside triphosphate <=> 2,5-Diamino-6-(5'-triphosphoryl-3',4'-trihydroxy-2'-oxopentyl)-amino-4-oxopyrimidine (R05048, EC 3.5.4.16). Catalysed by GTP cyclohydrolase IA: GCH1.
Step 4: 2,5-Diamino-6-(5'-triphosphoryl-3',4'-trihydroxy-2'-oxopentyl)-amino-4-oxopyrimidine => 7,8-Dihydroneopterin 3'-triphosphate. 7,8-Dihydroneopterin 3'-triphosphate + H2O <=> 2,5-Diamino-6-(5'-triphosphoryl-3',4'-trihydroxy-2'-oxopentyl)-amino-4-oxopyrimidine (R04639, EC 3.5.4.16). Catalysed by GTP cyclohydrolase IA: GCH1.
Step 5: 7,8-Dihydroneopterin 3'-triphosphate => 6-Pyruvoyltetrahydropterin. 7,8-Dihydroneopterin 3'-triphosphate <=> 6-Pyruvoyltetrahydropterin + Triphosphate (R04286, EC 4.2.3.12). Catalysed by 6-pyruvoyltetrahydropterin/6-carboxytetrahydropterin synthase: PTS (105537419).
Step 6: 6-Pyruvoyltetrahydropterin => Tetrahydrobiopterin. Tetrahydrobiopterin + 2 NADP+ <=> 6-Pyruvoyltetrahydropterin + 2 NADPH + 2 H+ (R08208, EC 1.1.1.153). Catalysed by sepiapterin reductase: SPR (105540217).

[Molybdenum cofactor biosynthesis, GTP => molybdenum cofactor (module M00880, complete in this genome)]
Step 1: GTP => (8S)-3',8-Cyclo-7,8-dihydroguanosine 5'-triphosphate. GTP + S-Adenosyl-L-methionine + Reduced acceptor <=> (8S)-3',8-Cyclo-7,8-dihydroguanosine 5'-triphosphate + 5'-Deoxyadenosine + L-Methionine + Acceptor (R09394, EC 4.1.99.22). Catalysed by GTP 3',8-cyclase / cyclic pyranopterin monophosphate synthase: MOCS1 (105544265).
Step 2: (8S)-3',8-Cyclo-7,8-dihydroguanosine 5'-triphosphate => Precursor Z. (8S)-3',8-Cyclo-7,8-dihydroguanosine 5'-triphosphate + H2O <=> Precursor Z + Diphosphate (R11372, EC 4.6.1.17). Catalysed by GTP 3',8-cyclase / cyclic pyranopterin monophosphate synthase: MOCS1.
Step 3: Precursor Z => Molybdopterin. Precursor Z + 2 Thiocarboxy-[sulfur-carrier protein] <=> Molybdopterin + 2 Sulfur-carrier protein (R09395, EC 2.8.1.12). Catalysed by molybdopterin synthase catalytic subunit: MOCS2 (105552099).
Step 4: Molybdopterin => Adenylated molybdopterin. ATP + Molybdopterin <=> Diphosphate + Adenylated molybdopterin (R09726, EC 2.7.7.75). Catalysed by gephyrin: GPHN (105549628).
Step 5: Adenylated molybdopterin => Molybdoenzyme molybdenum cofactor. Adenylated molybdopterin + Molybdate <=> Molybdoenzyme molybdenum cofactor + AMP + H2O (R09735, EC 2.10.1.1). Catalysed by gephyrin: GPHN.

[Tetrahydrofolate biosynthesis, GTP => THF (module M00126, partly present)]
Step 1: GTP => Formamidopyrimidine nucleoside triphosphate. Reaction R00428 (GCH1), as in step 1 of module M00842.
Step 2: Formamidopyrimidine nucleoside triphosphate => 2,5-Diaminopyrimidine nucleoside triphosphate. Reaction R05046 (GCH1), as in step 2 of module M00842.
Step 3: 2,5-Diaminopyrimidine nucleoside triphosphate => 2,5-Diamino-6-(5'-triphosphoryl-3',4'-trihydroxy-2'-oxopentyl)-amino-4-oxopyrimidine. Reaction R05048 (GCH1), as in step 3 of module M00842.
Step 4: 2,5-Diamino-6-(5'-triphosphoryl-3',4'-trihydroxy-2'-oxopentyl)-amino-4-oxopyrimidine => 7,8-Dihydroneopterin 3'-triphosphate. Reaction R04639 (GCH1), as in step 4 of module M00842.
Step 5: 7,8-Dihydroneopterin 3'-triphosphate => Dihydroneopterin phosphate. Reaction R04638. No gene is listed for this step.
Step 6: Dihydroneopterin phosphate => 7,8-Dihydroneopterin. Reaction R04621. No gene is listed for this step.
  Alternative to steps 5-6: 7,8-Dihydroneopterin 3'-triphosphate => 7,8-Dihydroneopterin. 7,8-Dihydroneopterin 3'-triphosphate + 3 H2O <=> 7,8-Dihydroneopterin + 3 Orthophosphate (R04620, EC 3.1.3.1). Catalysed by alkaline phosphatase: ALPI (105539793), ALPP (105539855), ALPL (105546845).
Step 7: 7,8-Dihydroneopterin => 6-(Hydroxymethyl)-7,8-dihydropterin. Reaction R03504. No gene is listed for this step.
Step 8: 6-(Hydroxymethyl)-7,8-dihydropterin => 6-Hydroxymethyl-7,8-dihydropterin diphosphate. Reaction R03503. No gene is listed for this step.
Step 9: From the product of step 7: 6-(Hydroxymethyl)-7,8-dihydropterin => Dihydropteroate. Reaction R03066. No gene is listed for this step.
Step 10: From the product of step 8: 6-Hydroxymethyl-7,8-dihydropterin diphosphate => Dihydropteroate. Reaction R03067. No gene is listed for this step.
Step 11: Dihydropteroate => Dihydrofolate. ATP + Dihydropteroate + L-Glutamate <=> ADP + Orthophosphate + Dihydrofolate (R02237, EC 6.3.2.17). Catalysed by folylpolyglutamate synthase: FPGS (105545331).
Step 12: Dihydrofolate <=> Tetrahydrofolate. Tetrahydrofolate + NAD+ <=> Dihydrofolate + NADH + H+ (R00936, EC 1.5.1.3). Catalysed by dihydrofolate reductase: DHFR2 (105537611), DHFR (105550605), 105554484. Alternatively: Tetrahydrofolate + NADP+ <=> Dihydrofolate + NADPH + H+ (R00939, EC 1.5.1.3). Catalysed by dihydrofolate reductase: DHFR2, DHFR, 105554484.

[Further reactions]
  7,8-Dihydroneopterin 3'-triphosphate => 6-Carboxy-5,6,7,8-tetrahydropterin. 7,8-Dihydroneopterin 3'-triphosphate + H2O <=> 6-Carboxy-5,6,7,8-tetrahydropterin + Acetaldehyde + Triphosphate (R09959, EC 4.1.2.50). Catalysed by 6-pyruvoyltetrahydropterin/6-carboxytetrahydropterin synthase: PTS.
  Dihydrofolate <=> Folate. Dihydrofolate + NAD+ <=> Folate + NADH + H+ (R02235, EC 1.5.1.3). Catalysed by dihydrofolate reductase: DHFR2, DHFR, 105554484.
  Folate => Tetrahydrofolate. Tetrahydrofolate + 2 NAD+ <=> Folate + 2 NADH + 2 H+ (R00937, EC 1.5.1.3). Catalysed by dihydrofolate reductase: DHFR2, DHFR, 105554484.
  Tetrahydrofolate <=> THF-L-glutamate. ATP + Tetrahydrofolate + L-Glutamate <=> ADP + Orthophosphate + THF-L-glutamate (R00942, EC 6.3.2.17). Catalysed by folylpolyglutamate synthase: FPGS.
  Folate => Tetrahydrofolate. Tetrahydrofolate + 2 NADP+ <=> Folate + 2 NADPH + 2 H+ (R00940, EC 1.5.1.3). Catalysed by dihydrofolate reductase: DHFR2, DHFR, 105554484.
  Dihydrofolate <=> Folate. Dihydrofolate + NADP+ <=> Folate + NADPH + H+ (R02236, EC 1.5.1.3). Catalysed by dihydrofolate reductase: DHFR2, DHFR, 105554484.
  6-Pyruvoyltetrahydropterin => 6-Lactoyl-5,6,7,8-tetrahydropterin. 6-Lactoyl-5,6,7,8-tetrahydropterin + NADP+ <=> 6-Pyruvoyltetrahydropterin + NADPH + H+ (R04285, EC 1.1.1.184, 1.1.1.21). Catalysed by aldehyde reductase: 105534693, 105534694, 105538411, 105539937, AKR1B10 (105550908); carbonyl reductase 1: 105544992.
  6-Lactoyl-5,6,7,8-tetrahydropterin => Tetrahydrobiopterin. Tetrahydrobiopterin + NADP+ <=> 6-Lactoyl-5,6,7,8-tetrahydropterin + NADPH + H+ (R01813, EC 1.1.1.153). Catalysed by sepiapterin reductase: SPR.
  Tetrahydrobiopterin => 4a-Hydroxytetrahydrobiopterin. L-Phenylalanine + Tetrahydrobiopterin + Oxygen <=> L-Tyrosine + 4a-Hydroxytetrahydrobiopterin (R07211, EC 1.14.16.1). Catalysed by phenylalanine-4-hydroxylase: PAH (105530904).
  4a-Hydroxytetrahydrobiopterin => Dihydrobiopterin. 4a-Hydroxytetrahydrobiopterin <=> Dihydrobiopterin + H2O (R04734, EC 4.2.1.96). Catalysed by 4a-hydroxytetrahydrobiopterin dehydratase: PCBD2 (105531373), PCBD1 (105547460).
  Dihydrobiopterin <=> Tetrahydrobiopterin. Dihydrobiopterin + NADH + H+ <=> Tetrahydrobiopterin + NAD+ (R01793, EC 1.5.1.34). Catalysed by dihydropteridine reductase: QDPR (105531553).
  Tetrahydrobiopterin => 4a-Hydroxytetrahydrobiopterin. L-Tyrosine + Tetrahydrobiopterin + Oxygen <=> 3,4-Dihydroxy-L-phenylalanine + 4a-Hydroxytetrahydrobiopterin (R07212, EC 1.14.16.2). Catalysed by tyrosine 3-monooxygenase: TH (105545321).
  Tetrahydrobiopterin => 4a-Hydroxytetrahydrobiopterin. L-Tryptophan + Tetrahydrobiopterin + Oxygen <=> 5-Hydroxy-L-tryptophan + 4a-Hydroxytetrahydrobiopterin (R07213, EC 1.14.16.4). Catalysed by tryptophan 5-monooxygenase: TPH2 (105538610), TPH1 (105548757).
  Dihydrobiopterin <=> Tetrahydrobiopterin. Dihydrobiopterin + NADPH + H+ <=> Tetrahydrobiopterin + NADP+ (R01794, EC 1.5.1.34). Catalysed by dihydropteridine reductase: QDPR.
  7,8-Dihydrobiopterin => Tetrahydrobiopterin. Tetrahydrobiopterin + NADP+ <=> 7,8-Dihydrobiopterin + NADPH + H+ (R11765, EC 1.5.1.3). Catalysed by dihydrofolate reductase: DHFR2, DHFR, 105554484.
  Sepiapterin => 7,8-Dihydrobiopterin. 7,8-Dihydrobiopterin + NADP+ <=> Sepiapterin + NADPH + H+ (R02975, EC 1.1.1.153, 1.1.1.184). Catalysed by sepiapterin reductase: SPR; carbonyl reductase 1: 105544992.
  6-Pyruvoyltetrahydropterin => 6-(1'-Hydroxy-2'-oxopropyl)-tetrahydropterin. 6-(1'-Hydroxy-2'-oxopropyl)-tetrahydropterin + NADP+ <=> 6-Pyruvoyltetrahydropterin + NADPH + H+ (R11763, EC 1.1.1.153, 1.1.1.213). Catalysed by sepiapterin reductase: SPR; aldo-keto reductase family 1 member C3: 105532496, 105535734.
  6-(1'-Hydroxy-2'-oxopropyl)-tetrahydropterin => Tetrahydrobiopterin. Tetrahydrobiopterin + NADP+ <=> 6-(1'-Hydroxy-2'-oxopropyl)-tetrahydropterin + NADPH + H+ (R11764, EC 1.1.1.21). Catalysed by aldehyde reductase: 105534693, 105534694, 105538411, 105539937, AKR1B10.
  Molybdoenzyme molybdenum cofactor => Thio-molybdenum cofactor. Molybdoenzyme molybdenum cofactor + L-Cysteine + Reduced acceptor + H+ <=> Thio-molybdenum cofactor + L-Alanine + H2O + Acceptor (R11583, EC 2.8.1.9). Catalysed by molybdenum cofactor sulfurtransferase: MOCOS (105535373).
  THF-polyglutamate <=> THF-polyglutamate. ATP + THF-polyglutamate(n) + L-Glutamate <=> ADP + Orthophosphate + THF-polyglutamate(n+1) (R04241, EC 6.3.2.17). Catalysed by folylpolyglutamate synthase: FPGS.
  THF-polyglutamate => Tetrahydrofolate. THF-polyglutamate + (n-1) H2O <=> Tetrahydrofolate + (n-1) L-Glutamate (R04242, EC 3.4.19.9). Catalysed by gamma-glutamyl hydrolase: GGH (105541248).

[Modules complete in this genome]
  Tetrahydrobiopterin biosynthesis, GTP => BH4 (M00842)
  Molybdenum cofactor biosynthesis, GTP => molybdenum cofactor (M00880)
